Organism: Hordeum vulgare subsp. vulgare. Proteins placed by automatic annotation (unreviewed entries).

Sub-pathway: 5-amino-1-(5-phospho-D-ribosyl)imidazole from N(2)-formyl-N(1)-(5-phospho-D-ribosyl)glycinamide
Step 1 of 2: phosphoribosylformylglycinamidine synthase (EC 6.3.5.3). Genes: F2DII8, F2E6G7, LOC123426569 (M0W0Z0), LOC123430898 (A0A287F8R5), LOC123448269 (A0A8I6X6B1)
  N(2)-formyl-N(1)-(5-phospho-beta-D-ribosyl)glycinamide + L-glutamine + ATP + H2O = 2-formamido-N(1)-(5-O-phospho-beta-D-ribosyl)acetamidine + L-glutamate + ADP + phosphate + H(+) [RHEA:17129]
Step 2 of 2: phosphoribosylformylglycinamidine cyclo-ligase (EC 6.3.3.1). Genes: F2CZA8, HORVU.MOREX.r3.5HG0433430 (A0A8I7BDR1)
  2-formamido-N(1)-(5-O-phospho-beta-D-ribosyl)acetamidine + ATP = 5-amino-1-(5-phospho-beta-D-ribosyl)imidazole + ADP + phosphate + H(+) [RHEA:23032]

Sub-pathway: 5-amino-1-(5-phospho-D-ribosyl)imidazole-4-carboxylate from 5-amino-1-(5-phospho-D-ribosyl)imidazole (carboxylase route)
Step 1 of 1: phosphoribosylaminoimidazole carboxylase (EC 4.1.1.21). Genes: F2E6R6, LOC123443117 (A0A8I6XCC1)
  5-amino-1-(5-phospho-D-ribosyl)imidazole-4-carboxylate + H(+) = 5-amino-1-(5-phospho-beta-D-ribosyl)imidazole + CO2 [RHEA:10792]

Sub-pathway: 5-amino-1-(5-phospho-D-ribosyl)imidazole-4-carboxamide from 5-amino-1-(5-phospho-D-ribosyl)imidazole-4-carboxylate
Step 1 of 2: phosphoribosylaminoimidazolesuccinocarboxamide synthase (EC 6.3.2.6). Genes: F2DKF1, LOC123398940 (A0A8I6Y9U7)
  5-amino-1-(5-phospho-D-ribosyl)imidazole-4-carboxylate + L-aspartate + ATP = (2S)-2-[5-amino-1-(5-phospho-beta-D-ribosyl)imidazole-4-carboxamido]succinate + ADP + phosphate + 2 H(+) [RHEA:22628]
Step 2 of 2: adenylosuccinate lyase (EC 4.3.2.2). Genes: F2DT78, LOC123448800 (A0A8I6X264)
  (2S)-2-[5-amino-1-(5-phospho-beta-D-ribosyl)imidazole-4-carboxamido]succinate = 5-amino-1-(5-phospho-beta-D-ribosyl)imidazole-4-carboxamide + fumarate [RHEA:23920]
  N(6)-(1,2-dicarboxyethyl)-AMP = fumarate + AMP [RHEA:16853]

Sub-pathway: IMP from 5-formamido-1-(5-phospho-D-ribosyl)imidazole-4-carboxamide
Step 1 of 1: IMP cyclohydrolase (EC 3.5.4.10); phosphoribosylaminoimidazolecarboxamide formyltransferase (EC 2.1.2.3). Genes: LOC123445371 (A0A8I6XD03)
  IMP + H2O = 5-formamido-1-(5-phospho-D-ribosyl)imidazole-4-carboxamide [RHEA:18445]
  (6R)-10-formyltetrahydrofolate + 5-amino-1-(5-phospho-beta-D-ribosyl)imidazole-4-carboxamide = 5-formamido-1-(5-phospho-D-ribosyl)imidazole-4-carboxamide + (6S)-5,6,7,8-tetrahydrofolate [RHEA:22192]

Sub-pathway: N(1)-(5-phospho-D-ribosyl)glycinamide from 5-phospho-alpha-D-ribose 1-diphosphate
Step 1 of 2: amidophosphoribosyltransferase (EC 2.4.2.14). Genes: F2D844, F2DBJ6, F2DE52, LOC123446421 (A0A8I6WKX9), LOC123444768 (A0A8I6WUH4)
  5-phospho-beta-D-ribosylamine + L-glutamate + diphosphate = 5-phospho-alpha-D-ribose 1-diphosphate + L-glutamine + H2O [RHEA:14905]
Step 2 of 2: phosphoribosylamine--glycine ligase (EC 6.3.4.13). Genes: LOC123449715 (A0A8I6YAG1)
  5-phospho-beta-D-ribosylamine + glycine + ATP = N(1)-(5-phospho-beta-D-ribosyl)glycinamide + ADP + phosphate + H(+) [RHEA:17453]

Not placed at a step:
Other members. Genes: HORVU.MOREX.r3.2HG0116580 (A0A287HC47), LOC123453169 (A0A8I6XMP9), HORVU.MOREX.r3.5HG0433410 (A0A8I6Y5K6)

Pathway: IMP biosynthesis via de novo pathway (purine metabolism) in Hordeum vulgare subsp. vulgare.
